# Protein homeostasis > ubiquitin-proteasome system > ubiquitin-fold protein conjugation > RUB/NEDD8 conjugation (neddylation) > RUB activating E1 heterodimer > small component AXR1/AXL

Organism: Pisum sativum
Source: MapMan bin assignment (PLAZA 5.0)

Genes assigned to this bin (7):
Psat0s800g0080, Psat1g011840, Psat1g032280, Psat1g032320, Psat3g162480, Psat3g162520, Psat7g157240

Identifier: 19.2.2.3.2.2
Parent bin: Protein homeostasis > ubiquitin-proteasome system > ubiquitin-fold protein conjugation > RUB/NEDD8 conjugation (neddylation) > RUB activating E1 heterodimer
